A KEGG organism pathway
Organism: Chlamydia gallinacea (Prokaryotes > Bacteria > Chlamydiota > Chlamydia)
Derived from the reference map by orthology, which does not show that the pathway is active here.

Interactions and regulation (reference wiring, genes placed by orthology):
- M787_002375 [lpxA] activates KDO2-lipid A.

Genes:
- M787_003665: N-acetylmuramoyl-L-alanine amidase [K01448; EC 3.5.1.28]
- M787_000770: serine peptidase [K04771; EC 3.4.21.107]
- M787_002375: acyl-[acyl-carrier-protein]--UDP-N-acetylglucosamine O-acyltransferase [K00677; EC 2.3.1.129]

Name of this pathway: Cationic antimicrobial peptide (CAMP) resistance - Chlamydia gallinacea
KEGG pathway cgz01503
Class: Human Diseases > Drug resistance: antimicrobial

Cationic antimicrobial peptides (CAMPs) play an important role in host defense against microbial infection and are key components of the innate immune response. These are found among all classes of life ranging from prokaryotes to humans. In addition to the natural peptides, thousands of synthetic variants have been produced. CAMPs weaken the integrity of the bacterial inner and outer membranes and subsequently kill bacterial cells. On the other hand, bacteria have developed a number of mechanisms against CAMPs. These resistance mechanisms include decreased affinity to CAMPs by substitution of anionic cell surface constituents with cationic molecules; biosynthesis and crosslinking of cell envelope components; external trapping mechanisms that bind or neutralize the CAMPs by direct secretion of proteins, or the release of CAMPs binding molecules from the host cell surface; membrane efflux pumps; and production of peptidases.
